Glyoxylate cycle in Hydrogenophaga intermedia

Class: Carbohydrate metabolism. Proteins placed by automatic annotation (unreviewed entries).

Sub-pathway: (S)-malate from isocitrate
Step 2 of 2: malate synthase (EC 2.3.3.9). Genes: glcB (BN948_01318, A0A1L1PBL5)
  glyoxylate + acetyl-CoA + H2O = (S)-malate + CoA + H(+) [RHEA:18181]
